One subsystem of EMBL GEMs Hyphomonas oceanitis SCH89, a genome-scale metabolic model of Hyphomonas oceanitis SCH89: 14 reactions and 12 genes.
The model file names no subsystems; reactions are grouped by the subsystem or pathway that their identifiers have in BiGG, VMH, KEGG or MetaCyc, so a group may be only a fragment of its pathway.

- 2-Amino-4-hydroxy-6-(erythro-1,2,3-trihydroxypropyl)dihydropteridine triphosphate + 3 H2O => Dihydroneopterin + 2 H+ + 3 Phosphate in the cytosol. Alkaline phosphatase  Dihydroneopterin (EC 3.1.3.1), encoded by WP_035536367.1.
- Glycolaldehyde + H2O + Nicotinamide adenine dinucleotide => Glycolate + 2 H+ + Nicotinamide adenine dinucleotide - reduced in the cytosol. Glycolaldehyde dehydrogenase (EC 1.2.1.21), encoded by WP_035540725.1.
- ATP + 2 Amino 4 hydroxy 6 hydroxymethyl 7 8 dihydropteridine => AMP + H+ + 2 Amino 4 hydroxy 6 hydroxymethyl 7 8 dihydropteridine diphosphate in the cytosol. 2-amino-4-hydroxy-6-hydroxymethyldihydropteridine diphosphokinase, encoded by WP_034737574.1 or WP_084146422.1.
- 4-Aminobenzoate + 2 Amino 4 hydroxy 6 hydroxymethyl 7 8 dihydropteridine diphosphate => Dihydropteroate + Diphosphate in the cytosol. Dihydropteroate synthase (EC 2.5.1.15), encoded by WP_051625038.1.
- 5,10-Methylenetetrahydrofolate + Nicotinamide adenine dinucleotide phosphate <=> 5,10-Methenyltetrahydrofolate + Nicotinamide adenine dinucleotide phosphate - reduced in the cytosol. Methylenetetrahydrofolate dehydrogenase (NADP) (EC 1.5.1.5), encoded by WP_035538289.1.
- H2O + 5,10-Methenyltetrahydrofolate <=> 10-Formyltetrahydrofolate + H+ in the cytosol. Methenyltetrahydrofolate cyclohydrolase (EC 3.5.4.9), encoded by WP_035537706.1 or WP_035538289.1.
- 10-Formyltetrahydrofolate + H2O => Formate + H+ + 5,6,7,8-Tetrahydrofolate in the cytosol. Formyltetrahydrofolate deformylase (EC 3.5.1.10), encoded by WP_035541579.1.
- ATP + Formate + 5,6,7,8-Tetrahydrofolate => 10-Formyltetrahydrofolate + ADP + Phosphate in the cytosol. Formate-tetrahydrofolate ligase (EC 6.3.4.3), encoded by WP_035537706.1.
- H2O + 5,10-Methenyltetrahydrofolate => 5-Formyltetrahydrofolate + H+ in the cytosol. Tetrahydrofolate aminomethyltransferase (EC 2.1.2.10), encoded by WP_035541355.1.
- 5-Formyltetrahydrofolate + H+ => H2O + 5,10-Methenyltetrahydrofolate in the cytosol. Aminomethyltransferase (EC 2.1.2.10), encoded by WP_035540442.1.
- 5-Formyltetrahydrofolate + ATP => ADP + 5,10-Methenyltetrahydrofolate + Phosphate in the cytosol. 5 formethyltetrahydrofolate cyclo ligase (EC 6.3.3.2), encoded by WP_035540442.1.
- 5,10-Methylenetetrahydrofolate + Nicotinamide adenine dinucleotide => 5,10-Methenyltetrahydrofolate + Nicotinamide adenine dinucleotide - reduced in the cytosol. Methylenetetrahydrofolate dehydrogenase  NAD (EC 1.5.1.15), encoded by WP_035534817.1.
- 2 H+ + 5,10-Methylenetetrahydrofolate + Nicotinamide adenine dinucleotide - reduced => 5-Methyltetrahydrofolate + Nicotinamide adenine dinucleotide in the cytosol. 5,10-methylenetetrahydrofolate reductase (NADH) (EC 1.5.1.20), encoded by WP_035539712.1.
- H+ + 5,10-Methylenetetrahydrofolate + Nicotinamide adenine dinucleotide - reduced => 5-Methyltetrahydrofolate + Nicotinamide adenine dinucleotide in the cytosol. 5,10-methylenetetrahydrofolate reductase (NADH) (EC 1.5.1.20), encoded by WP_035539712.1.

Subsystem: Folate Metabolism